Organism: Microbispora catharanthi. Proteins placed by automatic annotation (unreviewed entries).

Sub-pathway: sulfite from sulfate
Step 1 of 3: sulfate adenylyltransferase (EC 2.7.7.4). Genes: cysN (FH610_025070, A0A5N6BMA7)
  sulfate + ATP + H(+) = adenosine 5'-phosphosulfate + diphosphate [RHEA:18133]
Step 2 of 3: adenylyl-sulfate kinase (EC 2.7.1.25). Genes: cysC (FH610_025200, A0A5N6BPB5)
  adenosine 5'-phosphosulfate + ATP = 3'-phosphoadenylyl sulfate + ADP + H(+) [RHEA:24152]

Pathway: hydrogen sulfide biosynthesis (sulfur metabolism) in Microbispora catharanthi.
